Two-component system - Saccharothrix syringae
KEGG pathway ssyi02020
Organism: Saccharothrix syringae (Prokaryotes > Bacteria > Actinomycetota > Saccharothrix)
Derived from the reference map by orthology, which does not show that the pathway is active here.
Class: Environmental Information Processing > Signal transduction

Two-component signal transduction systems enable bacteria to sense, respond, and adapt to changes in their environment or in their intracellular state. Each two-component system consists of a sensor protein-histidine kinase (HK) and a response regulator (RR). In the prototypical two-component pathway, the sensor HK phosphorylates its own conserved His residue in response to a signal(s) in the environment. Subsequently, the phosphoryl group of HK is transferred onto a specific Asp residue on the RR. The activated RR can then effect changes in cellular physiology, often by regulating gene expression. Two-component pathways thus often enable cells to sense and respond to stimuli by inducing changes in transcription.

Interactions and regulation (reference wiring, genes placed by orthology):
- Key: -> activation, -| inhibition, => induced expression, =| repressed expression, --- binding, -+- dissociation, ..> indirect effect, -/- lost interaction, ... state change.
- Orthophosphate is linked to EKG83_44725 [senX3] (relation type not given)
- EKG83_44725 [senX3] -> EKG83_05805 [regX3]/EKG83_44720 [regX3] (phosphorylation)
- EKG83_05805 [regX3]/EKG83_44720 [regX3] => pstS/EKG83_19000 [pstS]; EKG83_44725 [senX3]
- Potassium cation -> EKG83_13840 [kdpD]/EKG83_20070 [kdpD]
- EKG83_13840 [kdpD]/EKG83_20070 [kdpD] -> EKG83_13845 [kdpE]/EKG83_20075 [kdpE]/EKG83_40015 [kdpE] (phosphorylation)
- EKG83_13845 [kdpE]/EKG83_20075 [kdpE]/EKG83_40015 [kdpE] => kdpA; kdpB; EKG83_13835 [kdpC]
- EKG83_11865 [desK]/EKG83_37585 [desK] -> EKG83_11860 [desR] group (EKG83_11860 [desR], EKG83_30555 [desR], EKG83_30565 [desR], EKG83_37580 [desR]) (phosphorylation)
- EKG83_03210 [mprB]/EKG83_09885 [mprB]/EKG83_09975 [mprB] -> EKG83_03205 [mprA]/EKG83_09890 [mprA]/EKG83_09980 [mprA] (phosphorylation)
- EKG83_03205 [mprA]/EKG83_09890 [mprA]/EKG83_09980 [mprA] => EKG83_03235 [pepD]/EKG83_41750 [pepD]
- CO is linked to EKG83_00545 [devS]/EKG83_25180 [devS]/EKG83_40810 [devS] (relation type not given)
- EKG83_00545 [devS]/EKG83_25180 [devS]/EKG83_40810 [devS] -> EKG83_00555 [devR]/EKG83_25175 [devR]/EKG83_40805 [devR] (phosphorylation)
- Nitric oxide is linked to EKG83_00545 [devS]/EKG83_25180 [devS]/EKG83_40810 [devS] (relation type not given)
- EKG83_42305 [mtrB] -> EKG83_42310 [mtrA] (phosphorylation)
- EKG83_42310 [mtrA] => dnaA
- EKG83_39855 [glnD] -> EKG83_39860 [glnB]
- EKG83_05365 [vanSAc] -> EKG83_05370 [vanRAc] (phosphorylation)
- EKG83_05370 [vanRAc] => vanA; EKG83_05350 [vanH]; vanX

Genes:
- EKG83_28350: response regulator transcription factor [K07657]
- EKG83_07115: alkaline phosphatase [K01113; EC 3.1.3.1]
- EKG83_12315: alkaline phosphatase [K01113; EC 3.1.3.1]
- EKG83_13860: alkaline phosphatase [K01113; EC 3.1.3.1]
- EKG83_43610: alkaline phosphatase [K01113; EC 3.1.3.1]
- EKG83_44725: two-component sensor histidine kinase [K07768; EC 2.7.13.3]
- EKG83_05805: response regulator transcription factor [K07776]
- EKG83_44720: response regulator transcription factor [K07776]
- EKG83_19000: phosphate-binding protein [K02040]
- pstS (EKG83_45095): phosphate ABC transporter substrate-binding protein PstS [K02040]
- EKG83_04230: trypsin-like serine protease [K04771; EC 3.4.21.107]
- EKG83_32745: serine protease [K04771; EC 3.4.21.107]
- EKG83_39650: FliA/WhiG family RNA polymerase sigma factor [K02405]
- EKG83_13840: sensor histidine kinase KdpD [K07646; EC 2.7.13.3]
- EKG83_20070: sensor histidine kinase KdpD [K07646; EC 2.7.13.3]
- EKG83_13845: response regulator [K07667]
- EKG83_20075: response regulator [K07667]
- EKG83_40015: response regulator [K07667]
- kdpA (EKG83_13825): potassium-transporting ATPase subunit KdpA [K01546]
- kdpB (EKG83_13830): K(+)-transporting ATPase subunit B [K01547; EC 7.2.2.6]
- EKG83_13835: potassium-transporting ATPase subunit C [K01548]
- EKG83_45270: tripartite tricarboxylate transporter permease [K07793]
- EKG83_45275: tripartite tricarboxylate transporter TctB family protein [K07794]
- EKG83_45280: tripartite tricarboxylate transporter substrate binding protein [K07795]
- EKG83_35570: heme A synthase [K02259; EC 1.17.99.9]
- EKG83_03210: HAMP domain-containing histidine kinase [K07653; EC 2.7.13.3]
- EKG83_09885: HAMP domain-containing protein [K07653; EC 2.7.13.3]
- EKG83_09975: HAMP domain-containing histidine kinase [K07653; EC 2.7.13.3]
- EKG83_03205: response regulator transcription factor [K07669]
- EKG83_09890: response regulator transcription factor [K07669]
- EKG83_09980: response regulator transcription factor [K07669]
- EKG83_03235: trypsin-like serine protease [K08372; EC 3.4.21.-]
- EKG83_41750: trypsin-like serine protease [K08372; EC 3.4.21.-]
- EKG83_42305: HAMP domain-containing histidine kinase [K07654; EC 2.7.13.3]
- EKG83_42310: response regulator transcription factor [K07670]
- dnaA (EKG83_00005): chromosomal replication initiator protein DnaA [K02313]
- EKG83_13305: metal ABC transporter substrate-binding protein [K11601]
- EKG83_13310: metal ABC transporter ATP-binding protein [K11603; EC 7.2.2.5]
- EKG83_13315: hypothetical protein [K11602]
- EKG83_05365: HAMP domain-containing histidine kinase [K18351; EC 2.7.13.3]
- EKG83_05370: response regulator transcription factor [K18352]
- vanA (EKG83_05355): D-alanine--(R)-lactate ligase [K15739; EC 6.1.2.1]
- EKG83_05350: lactate dehydrogenase [K18347; EC 1.1.1.-]
- vanX (EKG83_05360): D-Ala-D-Ala dipeptidase VanX [K08641; EC 3.4.13.22]
- EKG83_09690: lantibiotic dehydratase [K20483; EC 3.13.2.4]
- EKG83_25600: lantibiotic dehydratase [K20483; EC 3.13.2.4]
- EKG83_26670: lantibiotic dehydratase [K20483; EC 3.13.2.4]
- EKG83_09695: lanthionine synthetase [K20484; EC 3.13.2.4]
- EKG83_24900: subtilin biosynthesis protein spaC [K20484; EC 3.13.2.4]
- EKG83_25595: lanthionine synthetase [K20484; EC 3.13.2.4]
- EKG83_26675: lanthionine synthetase [K20484; EC 3.13.2.4]
- EKG83_04285: CoA ester lyase [K01644; EC 4.1.3.34]
- EKG83_02440: NAD-dependent malic enzyme [K00027; EC 1.1.1.38]
- EKG83_42100: NADP-dependent malic enzyme [K00027; EC 1.1.1.38]
- EKG83_22225: nitrate reductase subunit alpha [K00370; EC 1.7.5.1, 1.7.99.-]
- narH (EKG83_22230): nitrate reductase subunit beta [K00371; EC 1.7.5.1, 1.7.99.-]
- narI (EKG83_22240): respiratory nitrate reductase subunit gamma [K00374; EC 1.7.5.1, 1.7.99.-]
- narJ (EKG83_22235): nitrate reductase molybdenum cofactor assembly chaperone [K00373]
- EKG83_16495: HAMP domain-containing protein [K07675; EC 2.7.13.3]
- EKG83_11865: histidine kinase [K07778; EC 2.7.13.3]
- EKG83_37585: histidine kinase [K07778; EC 2.7.13.3]
- EKG83_11860: response regulator transcription factor [K07693]
- EKG83_30555: response regulator transcription factor [K07693]
- EKG83_30565: response regulator transcription factor [K07693]
- EKG83_37580: response regulator transcription factor [K07693]
- EKG83_00545: GAF domain-containing protein [K07682; EC 2.7.13.3]
- EKG83_25180: GAF domain-containing protein [K07682; EC 2.7.13.3]
- EKG83_40810: GAF domain-containing protein [K07682; EC 2.7.13.3]
- EKG83_00555: response regulator transcription factor [K07695]
- EKG83_25175: response regulator transcription factor [K07695]
- EKG83_40805: response regulator transcription factor [K07695]
- EKG83_14270: hypothetical protein [K02651]
- EKG83_14255: CpaF family protein [K02283; EC 7.4.2.8]
- EKG83_01510: type II secretion system protein [K12510]
- EKG83_14260: pilus assembly protein TadB [K12510]
- EKG83_01515: secretion system protein [K12511]
- EKG83_14265: secretion system protein [K12511]
- EKG83_39855: [protein-PII] uridylyltransferase [K00990; EC 2.7.7.59]
- EKG83_39860: P-II family nitrogen regulator [K04751]
- EKG83_04775: glutamine synthetase [K01915; EC 6.3.1.2]
- glnA (EKG83_04920): type I glutamate--ammonia ligase [K01915; EC 6.3.1.2]
- EKG83_35035: glutamine synthetase [K01915; EC 6.3.1.2]
- EKG83_38855: glutamine synthetase [K01915; EC 6.3.1.2]
- EKG83_03670: acetyl-CoA C-acetyltransferase [K00626; EC 2.3.1.9]
- EKG83_09470: acetyl-CoA C-acetyltransferase [K00626; EC 2.3.1.9]
- EKG83_21895: acetyl-CoA C-acyltransferase [K00626; EC 2.3.1.9]
- EKG83_38190: acetyl-CoA C-acetyltransferase [K00626; EC 2.3.1.9]
- EKG83_40825: acetyl-CoA C-acetyltransferase [K00626; EC 2.3.1.9]
- EKG83_45945: acetyl-CoA C-acetyltransferase [K00626; EC 2.3.1.9]
- dctA (EKG83_38390): C4-dicarboxylate transporter DctA [K11103]
- EKG83_18280: PAS domain S-box protein [K00575; EC 2.1.1.80]
- EKG83_18285: chemotaxis protein CheB [K03412; EC 3.1.1.61, 3.5.1.44]
- EKG83_21140: chemotaxis protein CheB [K03412; EC 3.1.1.61, 3.5.1.44]
- EKG83_21710: chemotaxis protein CheB [K03412; EC 3.1.1.61, 3.5.1.44]
- EKG83_28170: chemotaxis protein CheB [K03412; EC 3.1.1.61, 3.5.1.44]
- EKG83_28355: chemotaxis protein CheB [K03412; EC 3.1.1.61, 3.5.1.44]
- EKG83_29785: chemotaxis protein CheB [K03412; EC 3.1.1.61, 3.5.1.44]
- EKG83_01395: Crp/Fnr family transcriptional regulator [K10914]
- EKG83_23135: Crp/Fnr family transcriptional regulator [K10914]
- EKG83_26485: cyclic nucleotide-binding domain-containing protein [K10914]
- EKG83_26795: Crp/Fnr family transcriptional regulator [K10914]
- EKG83_26870: Crp/Fnr family transcriptional regulator [K10914]
- EKG83_37735: Crp/Fnr family transcriptional regulator [K10914]
- EKG83_38840: Crp/Fnr family transcriptional regulator [K10914]
- EKG83_42345: Crp/Fnr family transcriptional regulator [K10914]
- EKG83_45210: Crp/Fnr family transcriptional regulator [K10914]
- EKG83_00530: cytochrome ubiquinol oxidase subunit I [K00425; EC 7.1.1.7]
- EKG83_04150: cytochrome ubiquinol oxidase subunit I [K00425; EC 7.1.1.7]
- cydB (EKG83_00535): cytochrome d ubiquinol oxidase subunit II [K00426; EC 7.1.1.7]
- EKG83_04620: low molecular weight phosphotyrosine protein phosphatase [K25307; EC 3.1.3.48]
- EKG83_26425: low molecular weight phosphotyrosine protein phosphatase [K25307; EC 3.1.3.48]
- EKG83_05860: UDP-N-acetylglucosamine 2-epimerase (non-hydrolyzing) [K01791; EC 5.1.3.14]
- EKG83_12800: UDP-N-acetylglucosamine 2-epimerase (non-hydrolyzing) [K01791; EC 5.1.3.14]
- EKG83_24960: nucleotide sugar dehydrogenase [K02472; EC 1.1.1.336]
- EKG83_20335: pectin esterase [K01051; EC 3.1.1.11]
- EKG83_10755: cellulase [K01179; EC 3.2.1.4]
- EKG83_18505: endoglucanase [K01179; EC 3.2.1.4]
- EKG83_21690: cellulose-binding protein [K01179; EC 3.2.1.4]
- EKG83_24680: endoglucanase [K01179; EC 3.2.1.4]
- EKG83_29090: endoglucanase [K01179; EC 3.2.1.4]
- EKG83_29740: cellulase [K01179; EC 3.2.1.4]
- EKG83_29940: glycoside hydrolase [K01179; EC 3.2.1.4]
- EKG83_32455: endoglucanase [K01179; EC 3.2.1.4]
- EKG83_34480: endoglucanase [K01179; EC 3.2.1.4]
- EKG83_34490: endoglucanase [K01179; EC 3.2.1.4]
- EKG83_36265: carbohydrate-binding protein [K01179; EC 3.2.1.4]
- EKG83_36705: endoglucanase [K01179; EC 3.2.1.4]
- EKG83_42430: hypothetical protein [K01179; EC 3.2.1.4]
- EKG83_10350: cellobiohydrolase [K19668; EC 3.2.1.91]
- EKG83_10800: cellobiohydrolase [K19668; EC 3.2.1.91]
- EKG83_34380: cellulose 1,4-beta-cellobiosidase [K19668; EC 3.2.1.91]
